# Glycerophospholipid metabolism - Metapseudomonas lalkuanensis
KEGG pathway plal00564
Organism: Metapseudomonas lalkuanensis (Prokaryotes > Bacteria > other Gammaproteobacteria > Metapseudomonas)
The steps and any description are KEGG's general ones. This genome's genes are matched to them by orthology.
Class: Metabolism > Lipid metabolism

Phosphatidylethanolamine (PE) biosynthesis, PA => PS => PE (module M00093, complete in this genome):
1. Phosphatidate => CDP-diacylglycerol. CTP + Phosphatidate <=> Diphosphate + CDP-diacylglycerol (R01799, EC 2.7.7.41). Catalysed by phosphatidate cytidylyltransferase: FXN65_21920.
2. CDP-diacylglycerol => Phosphatidylserine. CDP-diacylglycerol + L-Serine <=> CMP + Phosphatidylserine (R01800, EC 2.7.8.8). Catalysed by CDP-diacylglycerol---serine O-phosphatidyltransferase: pssA (FXN65_23485).
3. Phosphatidylserine => Phosphatidylethanolamine. Phosphatidylserine <=> Phosphatidylethanolamine + CO2 (R02055, EC 4.1.1.65). Catalysed by phosphatidylserine decarboxylase: psd (FXN65_25445).

Further reactions:
1,2-Diacyl-sn-glycerol => Phosphatidate. ATP + 1,2-Diacyl-sn-glycerol <=> ADP + Phosphatidate (R02240, EC 2.7.1.107). Catalysed by diacylglycerol kinase (ATP): FXN65_21735.
sn-Glycero-3-phosphocholine => sn-Glycerol 3-phosphate + Choline. sn-Glycero-3-phosphocholine + H2O <=> Choline + sn-Glycerol 3-phosphate (R01030, EC 3.1.4.46). Catalysed by glycerophosphoryl diester phosphodiesterase: FXN65_09940, FXN65_25165.
sn-Glycerol 3-phosphate <=> Glycerone phosphate. sn-Glycerol 3-phosphate + NAD+ <=> Glycerone phosphate + NADH + H+ (R00842, EC 1.1.1.94). Catalysed by glycerol-3-phosphate dehydrogenase (NAD(P)+): FXN65_10205.
1-Acyl-sn-glycerol 3-phosphate => Phosphatidate. Phosphatidate + CoA <=> 1-Acyl-sn-glycerol 3-phosphate + Acyl-CoA (R02241, EC 2.3.1.51). Catalysed by 1-acyl-sn-glycerol-3-phosphate acyltransferase: FXN65_00035, FXN65_19470.
sn-Glycerol 3-phosphate <=> Glycerone phosphate. sn-Glycerol 3-phosphate + NADP+ <=> Glycerone phosphate + NADPH + H+ (R00844, EC 1.1.1.94). Catalysed by glycerol-3-phosphate dehydrogenase (NAD(P)+): FXN65_10205.
sn-Glycerol 3-phosphate <=> Glycerone phosphate. sn-Glycerol 3-phosphate + FAD <=> Glycerone phosphate + FADH2 (R00848, EC 1.1.5.3). Catalysed by glycerol-3-phosphate dehydrogenase: FXN65_09750, FXN65_20950.
sn-Glycerol 3-phosphate => 1-Acyl-sn-glycerol 3-phosphate. sn-Glycerol 3-phosphate + Acyl-CoA <=> 1-Acyl-sn-glycerol 3-phosphate + CoA (R00851, EC 2.3.1.15). Catalysed by glycerol-3-phosphate O-acyltransferase: plsB (FXN65_22045).
sn-Glycerol 3-phosphate => 1-Acyl-sn-glycerol 3-phosphate. Acyl phosphate + sn-Glycerol 3-phosphate <=> 1-Acyl-sn-glycerol 3-phosphate + Orthophosphate (R12241, EC 2.3.1.275). Catalysed by acyl phosphate:glycerol-3-phosphate acyltransferase: plsY (FXN65_02550).
Ethanolamine <=> Acetaldehyde. Ethanolamine <=> Acetaldehyde + Ammonia (R00749, EC 4.3.1.7). Catalysed by ethanolamine ammonia-lyase large subunit: FXN65_03490; ethanolamine ammonia-lyase small subunit: FXN65_03485.
sn-Glycero-3-phosphoethanolamine => Ethanolamine + sn-Glycerol 3-phosphate. sn-Glycero-3-phosphoethanolamine + H2O <=> Ethanolamine + sn-Glycerol 3-phosphate (R01470, EC 3.1.4.46). Catalysed by glycerophosphoryl diester phosphodiesterase: FXN65_09940, FXN65_25165.
CDP-diacylglycerol => Phosphatidylglycerophosphate. CDP-diacylglycerol + sn-Glycerol 3-phosphate <=> CMP + Phosphatidylglycerophosphate (R01801, EC 2.7.8.5). Catalysed by CDP-diacylglycerol---glycerol-3-phosphate 3-phosphatidyltransferase: pgsA (FXN65_15250).
CDP-diacylglycerol + Phosphatidylglycerol => Cardiolipin. Phosphatidylglycerol + CDP-diacylglycerol <=> Cardiolipin + CMP (R02030, EC 2.7.8.41). Catalysed by cardiolipin synthase (CMP-forming): FXN65_21565.
Phosphatidylglycerol => Cardiolipin. 2 Phosphatidylglycerol <=> Cardiolipin + Glycerol (R07390, EC 2.7.8.-). Catalysed by cardiolipin synthase A/B: cls (FXN65_06160), FXN65_22525.
CDP-diacylglycerol => Phosphatidylcholine. CDP-diacylglycerol + Choline <=> CMP + Phosphatidylcholine (R05794, EC 2.7.8.24). Catalysed by phosphatidylcholine synthase: FXN65_06915.

Other genes on the map:
FXN65_07745: haloacid dehalogenase-like hydrolase [K21830; EC 3.1.3.75]
FXN65_03275: phosphatidylglycerophosphatase

Modules complete in this genome:
Phosphatidylethanolamine (PE) biosynthesis, PA => PS => PE (M00093)
